Organism: Rattus norvegicus (translated from human by orthology)

Regulation collected from pathway and interaction resources:
1. Gsk3b inhibits (majority of sources) or activates [this gene product] [ACSN, BEL-Large-Corpus, ELM, HINT, HPRD, HPRD-phos, KEGG, NetworKIN, PhosphoNetworks, PhosphoPoint, PhosphoSite, REACH, RLIMS-P, SIGNOR, SPIKE, SignaLink3, Sparser, Wang, iPTMnet, phosphoELM; PMID 10671551, 11274345, 12040186, 12615961, 16039586, 16371461, 16611981, 17052453, 17444818, 18455992, 19575820, 19797085, 20080742, 20537194, 14563837, 19131971, 20713710, 18669648, 19651622, 20068231, 2663470, 11877389, 16247449, 8247524, 11018017, 15150404, 17081983, 17570479, 15212693, 16023596, 16855632, 18408012, 18463697, 18679417, 20543859, 20604938, 21113395, 21646472, 21793804, 22461507, 22481935, 22735579, 22893788, 23300995, 23668310, 23964270, 24265759, 24662831, 24703688, 25333250, 25647305, 26644860, 26751215, 27684546, 27923829, 29105817, 29229669, 29258530, 30003124, 30037819, 30914792, 31311847, 31638140, 32102485, 32365809, 32434218, 33012625, 33375682, 33541412, 33568357, 33627622, 34064895, 34289988, 20399964, 21071413, 23331499]
2. Max (Protein max) activates [this gene product] [BioGRID, DIP, HINT, HPRD, HuRI, IntAct, Lit-BM-17, SIGNOR, SPIKE, Wang; PMID 12821782, 12824180, 19623651, 23816886, 25522242, 9680483, 12660246, 16606833, 8266081, 9708738, 10229200, 10319872, 10465786, 10593926, 10918583, 12391307, 12553908, 12584560, 12706874, 14749374, 16352593, 16410719, 17157259, 17314511, 17353931, 17418410, 2006410, 20691906, 21807113, 27859590, 31260268, 33961781, 34591642, 37407816, 7565735, 8224841, 9184233, 9528857, 9886493, 17072308, 18620061, 20936779, 21988832, 24951594, 26267534, 32296183, 10611234, 15572685, 16140957, 16287840, 16596619, 16705173, 17289033, 17471507, 17643117, 17700062, 18003922, 19578763, 20382893, 20946988, 21150319, 25609649, 26496610, 27705803, 8425218, 17145710]
3. Dvl1 (Segment polarity protein dishevelled homolog DVL-1) acts on [this gene product] [ACSN; PMID 11274345, 11929833, 15576399, 15768032, 15806138, 16007074, 16039586, 16169192, 16510874, 17050667, 17143292, 17291450, 17439715, 18347071, 18627596, 19619488, 19623618, 20006983, 20122174, 20530697, 20920541, 21285352, 21767405, 22290435, 22705350, 22761862, 23306204, 23343194, 8545107]
4. Dvl3 activates [this gene product] [ACSN, Wang; PMID 11274345, 11929833, 15576399, 15768032, 15806138, 16007074, 16039586, 16169192, 16510874, 17050667, 17143292, 17291450, 17439715, 18347071, 18627596, 19619488, 19623618, 20006983, 20122174, 20530697, 20920541, 21285352, 21767405, 22290435, 22705350, 22761862, 23306204, 23343194, 8545107]
5. Jun (Transcription factor Jun) inhibits [this gene product] [ACSN, Wang; PMID 11274345, 11929833, 15576399, 15768032, 15806138, 16007074, 16039586, 16169192, 16510874, 17050667, 17143292, 17291450, 17439715, 18347071, 18627596, 19619488, 19623618, 20006983, 20122174, 20530697, 20920541, 21285352, 21767405, 22290435, 22705350, 22761862, 23306204, 23343194, 8545107]
6. Ctnnb1 activates [this gene product] [ACSN, HINT, InnateDB, Wang; PMID 11955436, 11967263, 12051714, 15576399, 15810077, 16039586, 16940750, 17143292, 17306568, 17666529, 19619488, 19623618, 19751508, 21151179, 21285352, 22270359, 22290435, 22761862, 22943793, 23343194, 7542250, 8666229, 16007074, 16574648, 18593917, 19652203]
7. A6IXY6 activates [this gene product] [ACSN, Wang; PMID 11955436, 11967263, 12051714, 15576399, 15810077, 16039586, 16940750, 17143292, 17306568, 17666529, 19619488, 19623618, 19751508, 21151179, 21285352, 22270359, 22290435, 22761862, 22943793, 23343194, 7542250, 8666229]
8. Ep300 inhibits [this gene product] [ACSN, HINT, HPRD, SPIKE, Wang; PMID 11804596, 12660246, 15522869, 15576399, 16039586, 17143292, 17306568, 17666529, 19407812, 19619488, 19623618, 21151179, 21285352, 22290435, 22761862, 23343194, 16126174, 16287840, 17157259, 36708875, 12776737, 17145710]
9. Fbxw7 inhibits (majority of sources) or activates [this gene product] [BioGRID, HINT, HPRD, IntAct, LMPID, REACH, SIGNOR, SPIKE, Wang; PMID 15150404, 15498494, 20970423, 31569395, 32047362, 33821962, 36746261, 15103331, 17157259, 20848231, 23750012, 23791182, 28007894, 32345600, 35089787, 16023596, 35512704, 15992821, 23668310, 20852628, 17145710, 20399964]
10. Lef1 activates [this gene product] [ACSN, Wang; PMID 11955436, 11967263, 12051714, 15576399, 15810077, 16039586, 16940750, 17143292, 17306568, 17666529, 19619488, 19623618, 19751508, 21151179, 21285352, 22270359, 22290435, 22761862, 22943793, 23343194, 7542250, 8666229]
11. Tcf3 activates [this gene product] [ACSN, Wang; PMID 11955436, 11967263, 12051714, 15576399, 15810077, 16039586, 16940750, 17143292, 17306568, 17666529, 19619488, 19623618, 19751508, 21151179, 21285352, 22270359, 22290435, 22761862, 22943793, 23343194, 7542250, 8666229]
12. Cdk2 activates [this gene product] [NetworKIN, REACH, RLIMS-P, SIGNOR, SPIKE, Sparser, dbPTM; PMID 17570479, 20445224, 20807678, 22348395, 29896817, 31431461, 33260316, 33356836, 35039060, 19966300, 15103331, 17081983, 17558397, 18669648, 20713526, 8386367]
13. Chuk activates [this gene product] [ACSN, HINT, PhosphoPoint, PhosphoSite, Sparser, Wang; PMID 15576399, 16039586, 17143292, 17306568, 17666529, 19619488, 19623618, 21151179, 21285352, 22290435, 22761862, 23343194, 15808510, 21575199, 33461590]
14. Mapk1 activates [this gene product] [BEL-Large-Corpus, BioGRID, HINT, HPRD, InnateDB, KEGG, KEGG-MEDICUS, NetworKIN, PhosphoNetworks, PhosphoSite, REACH, RLIMS-P, SIGNOR, Sparser, Wang, phosphoELM; PMID 7957875, 15210690, 9207092, 10551811, 1651323, 17081983, 1748630, 17570479, 91332050, 15212693, 17251036, 27167001, 31679823, 8386367]
15. Cebpb (CCAAT/enhancer-binding protein beta) acts on [this gene product] [ACSN, BioGRID, CancerCellMap, HPRD, NetPath, Wang; PMID 15576399, 16039586, 17143292, 17306568, 17666529, 19619488, 19623618, 21151179, 21285352, 22290435, 22761862, 23343194, 12873812]
16. Hnf4a acts on [this gene product] [ACSN, SPIKE; PMID 15576399, 16039586, 17143292, 17306568, 17666529, 19619488, 19623618, 21151179, 21285352, 22290435, 22761862, 23343194, 17885207]
17. Csnk2a1 (Casein kinase II subunit alpha) inhibits [this gene product] [BioGRID, HPRD, HPRD-phos, PhosphoPoint, PhosphoSite, SIGNOR, iPTMnet, phosphoELM; PMID 12149649, 18669648, 19651622, 20068231, 2663470, 11018017, 11877389, 14563837, 15150404, 17081983, 8247524, 22025562]
18. Gcfc2 acts on [this gene product] [ACSN; PMID 15576399, 16039586, 17143292, 17306568, 17666529, 19619488, 19623618, 21151179, 21285352, 22290435, 22761862, 23343194]
19. Mapk8 activates [this gene product] [HPRD, HPRD-phos, Kinexus, PhosphoPoint, PhosphoSite, SIGNOR, SPIKE, iPTMnet, phosphoELM; PMID 10551811, 1748630, 18669648, 18767875, 19651622, 20068231, 11243879, 15210690, 1651323, 17081983, 91332050, 16713569]
20. Tcf7 activates [this gene product] [ACSN, Wang; PMID 15576399, 16039586, 17143292, 17306568, 17666529, 19619488, 19623618, 21151179, 21285352, 22290435, 22761862, 23343194]
21. Tcf7l1 activates [this gene product] [ACSN, Wang; PMID 15576399, 16039586, 17143292, 17306568, 17666529, 19619488, 19623618, 21151179, 21285352, 22290435, 22761862, 23343194]
22. Tcf7l2 activates [this gene product] [ACSN, Wang; PMID 15576399, 16039586, 17143292, 17306568, 17666529, 19619488, 19623618, 21151179, 21285352, 22290435, 22761862, 23343194]
23. Hdac1 (Histone deacetylase 1) inhibits [this gene product] [ACSN, HINT, Wang; PMID 15576399, 17666529, 19923891, 20682799, 21734722, 22290435, 22761862, 16287849, 18003922, 24951594, 26496610]
24. A0A8I6AMP0 inhibits (majority of sources) or activates [this gene product] [BioGRID, HINT, HPRD, Lit-BM-17, SIGNOR, SPIKE, Wang; PMID 24259667, 35260179, 12769844, 16376880, 17157259, 12963825, 23277542, 26038816, 20852628, 17145710]
25. A6KID6 inhibits [this gene product] [ACSN, Lit-BM-17; PMID 15576399, 17666529, 19923891, 20682799, 21734722, 22290435, 22761862, 17314511, 20195357, 22286234]
26. Crebbp inhibits [this gene product] [ACSN, HPRD, Lit-BM-17, Wang; PMID 15279786, 15522869, 17303408, 17660363, 18590585, 20144767, 7575488, 12776737, 16878156]
27. Gsk3a (Glycogen synthase kinase-3 alpha) inhibits [this gene product] [ELM, HPRD, PhosphoNetworks, PhosphoPoint, PhosphoSite, REACH, SIGNOR, phosphoELM; PMID 14563837, 11018017, 11877389, 15150404, 17081983, 2663470, 8247524, 16023596, 29382851]
28. D4A5V8 activates [this gene product] [HPRD, PhosphoSite, SIGNOR, phosphoELM; PMID 11243879, 20140016, 25438055, 25893300, 26235622, 33928666, 34758313, 10551811]
29. Mapk3 (Mitogen-activated protein kinase 3) activates [this gene product] [BEL-Large-Corpus, HPRD, InnateDB, KEGG-MEDICUS, PhosphoPoint, REACH, SIGNOR, SignaLink3, Wang; PMID 9155018, 15210690, 31944568, 32482868, 18463697, 18988627, 21071413, 23331499]
30. Ppp2ca (Serine/threonine-protein phosphatase 2A catalytic subunit alpha isoform) activates [this gene product] [ACSN, DEPOD, HINT, Wang; PMID 10026142, 10995457, 16680151, 18042541, 18559511, 19131971, 15048125, 25438055]
31. Ppp2cal1 activates [this gene product] [ACSN, DEPOD, HINT, Wang; PMID 10026142, 10995457, 16680151, 18042541, 18559511, 19131971, 15048125, 25438055]
32. Ppp2cb (Serine/threonine-protein phosphatase 2A catalytic subunit beta isoform) inhibits [this gene product] [ACSN, DEPOD, SIGNOR; PMID 10026142, 10995457, 16680151, 18042541, 18559511, 19131971, 15048125, 16987807]
33. Mta1 inhibits [this gene product] [ACSN, Wang; PMID 15576399, 17666529, 19923891, 20682799, 21734722, 22290435, 22761862]
34. A6JGZ7 activates [this gene product] [ACSN, Wang; PMID 10026142, 10995457, 16680151, 18042541, 18559511, 19131971]
35. Kat2a activates [this gene product] [ACSN, DIP, HINT, HPRD, Wang; PMID 11804596, 12660246, 15522869, 19407812, 16287840, 17967894]
36. Kat2b acts on [this gene product] [ACSN, HINT, dbPTM; PMID 11804596, 12660246, 15522869, 19407812, 15572685, 16126174]
37. Pim1 (Serine/threonine-protein kinase pim-1) activates [this gene product] [PhosphoSite, REACH, SIGNOR, Sparser, iPTMnet; PMID 25749412, 27775704, 28505071, 29472550, 33801599, 25280219]
38. Plk1 activates [this gene product] [ACSN, PhosphoSite, REACH, SIGNOR; PMID 18931676, 19270156, 19622404, 19686080, 25915540, 23887393]
39. Ppp2r5d inhibits [this gene product] [ACSN, Wang; PMID 10026142, 10995457, 16680151, 18042541, 18559511, 19131971]
40. Ptpa acts on [this gene product] [ACSN; PMID 10026142, 10995457, 16680151, 18042541, 18559511, 19131971]
41. F7EW79 activates [this gene product] [BioGRID, DIP, HINT, IntAct, LMPID, REACH, SIGNOR, Wang; PMID 15048125, 26655473, 19131971, 30723410, 23716601]
42. Foxm1 activates [this gene product] [SPIKE, Wang; PMID 10567581, 11391529, 16965535, 17141659, 17655499]
43. Nmi inhibits [this gene product] [BioGRID, HINT, HPRD, Lit-BM-17, MPPI, SPIKE, Wang; PMID 10597290, 11916966, 8668343, 9781816, 17145710]
44. Pak2 (Serine/threonine-protein kinase PAK 2) inhibits [this gene product] [BioGRID, InnateDB, NCI-PID, PhosphoSite, REACH, RLIMS-P, SIGNOR, Wang, iPTMnet, phosphoELM; PMID 16081735, 14749374, 22020439, 25326649, 29695509]
45. Tp53 (Cellular tumor antigen p53) acts on [this gene product] [ACSN; PMID 20066118, 20182602, 20457558, 21340684, 6396087]
46. Yy1 activates [this gene product] [ACSN, HINT, HPRD, InnateDB, Lit-BM-17, Wang; PMID 18490439, 19219071, 2191300, 15805285, 8266081]
47. Cdk5 (Cyclin-dependent kinase 5) acts on [this gene product] [HPRD, PhosphoSite, REACH, RLIMS-P, Sparser, phosphoELM; PMID 18408012, 27463676, 30205044, 33396266]
48. Cip2a acts on [this gene product] [HINT, HPRD, REACH; PMID 17632056, 25833693, 19470954, 33038488]
49. Csnk2a2 acts on [this gene product] [HPRD, HPRD-phos, PhosphoPoint, PhosphoSite, iPTMnet, phosphoELM; PMID 18669648, 19651622, 20068231, 2663470]
50. Fubp1 activates [this gene product] [ACSN, SPIKE; PMID 18490439, 19219071, 2191300, 15502847]
51. Huwe1 (E3 ubiquitin-protein ligase HUWE1) activates [this gene product] [ACSN, BioGRID, SPIKE, Wang; PMID 16969074, 26279298, 34761308, 16915296]
52. Kat5 activates [this gene product] [BioGRID, HPRD, SPIKE; PMID 34650217, 12776177, 15572685, 19150978]
53. Sp1 (Transcription factor Sp1) activates [this gene product] [BioGRID, HINT, HPRD, SPIKE, Wang; PMID 11274368, 15780936, 17418410, 16713569]
54. Zbtb16 activates [this gene product] [REACH, SPIKE; PMID 19444914, 14645547, 18246121, 19723763]
55. Cdk1 (Cyclin-dependent kinase 1) acts on [this gene product] [HPRD, NetworKIN, PhosphoPoint, Sparser; PMID 1748630, 17570479, 16139224]
56. Cdk9 (Cyclin-dependent kinase 9) inhibits [this gene product] [HINT, SIGNOR, Sparser; PMID 11673469, 30415952, 31311847]
57. Cdkn2b (Cyclin-dependent kinase 4 inhibitor B) inhibits [this gene product] [HINT, HPRD, SPIKE; PMID 16410719, 15361884, 16915296]
58. E2f4 inhibits [this gene product] [ACSN, SPIKE, Wang; PMID 11564866, 12150994, 18319725]
59. Eno1-ps1 inhibits [this gene product] [ACSN, Wang; PMID 18490439, 19219071, 2191300]
60. Eno1-ps20 inhibits [this gene product] [ACSN, Wang; PMID 18490439, 19219071, 2191300]
61. Mapk7 activates [this gene product] [HPRD, PhosphoPoint, PhosphoSite, SPIKE, Sparser; PMID 9461566, 33504580, 22046506]
62. Mycbp activates (majority of sources) or inhibits [this gene product] [HINT, HPRD, Lit-BM-17, SPIKE, Wang; PMID 12223483, 9797456, 20562918]
63. Mycbp2 inhibits [this gene product] [DIP, HPRD, Lit-BM-17, SIGNOR; PMID 9689053, 26517351, 32814769]
64. Nfkb1 activates [this gene product] [ACSN, Wang; PMID 18490439, 19219071, 2191300]
65. Notch1 (Neurogenic locus notch homolog protein 1) inhibits (majority of sources) or activates [this gene product] [ACSN, Wang; PMID 18490439, 19219071, 2191300]
66. Rela inhibits [this gene product] [BioGRID, HINT, HPRD, SPIKE, Wang; PMID 12027803, 21131967, 16713569]
67. Usp28 inhibits (majority of sources) or activates [this gene product] [BioGRID, SIGNOR, SPIKE, Wang; PMID 23389829, 17558397, 19680264]
68. A0A8I6A6S0 acts on [this gene product] [HINT, Lit-BM-17, PhosphoPoint; PMID 22094256, 21988832]
69. A0A8I6B409 acts on [this gene product] [BioGRID, Sparser; PMID 27926480, 31861674]
70. A0A8I6GCP2 inhibits [this gene product] [PhosphoSite, RLIMS-P, SIGNOR, Sparser; PMID 22025562, 29793495]
71. Abl1 activates [this gene product] [PhosphoSite, REACH, RLIMS-P, SIGNOR, Sparser; PMID 23318434, 32171747]
72. Akt1 (RAC-alpha serine/threonine-protein kinase) inhibits (majority of sources) or activates [this gene product] [ACSN, Wang; PMID 17942906, 9804616]
73. Axin1 activates [this gene product] [IntAct, SPIKE, Wang; PMID 19131971, 20399964]
74. Calm1 (Calmodulin-1) acts on [this gene product] [BioGRID, Sparser; PMID 27926480, 31861674]
75. Calm2 acts on [this gene product] [BioGRID, Sparser; PMID 27926480, 31861674]
76. Calm2-ps2 acts on [this gene product] [BioGRID, Sparser; PMID 27926480, 31861674]
77. Cdr2 activates [this gene product] [InnateDB, Lit-BM-17, SIGNOR; PMID 10465786, 20383333]
78. E2f2 activates [this gene product] [ACSN, SPIKE, Wang; PMID 11564866, 18319725]
79. E2f3 activates [this gene product] [ACSN, SPIKE, Wang; PMID 11564866, 18319725]
80. E2f5 inhibits [this gene product] [ACSN, SPIKE, Wang; PMID 12150994, 18319725]
81. E2f6 activates [this gene product] [ACSN, SPIKE; PMID 12004135, 18319725]
82. Elavl1 (ELAV-like protein 1) inhibits (majority of sources) or activates [this gene product] [SPIKE, Wang; PMID 18519672, 19574298]
83. Hdac3 inhibits [this gene product] [BioGRID, Wang; PMID 18483244, 22002311]
84. Kmt2a activates [this gene product] [SPIKE; PMID 16510874, 20677832]
85. Nfatc1 acts on [this gene product] [ACSN; PMID 19218564, 20516082]
86. Pim2 acts on [this gene product] [PhosphoSite, REACH, Sparser, iPTMnet; PMID 25749412, 33801599]
87. Rpl11 inhibits [this gene product] [SPIKE; PMID 21118123, 17599065]
88. A0A8I5Y614 acts on [this gene product] [HPRD, PhosphoPoint; PMID 10421840]
89. A0A8I5ZY95 activates (majority of sources) or inhibits [this gene product] [SPIKE, Wang; PMID 15082531]
90. A0A8I6AJ02 activates [this gene product] [HPRD, RLIMS-P, Wang; PMID 15210690]
91. A6IHR3 activates [this gene product] [SIGNOR; PMID 27923907]
92. A6JJR8 activates [this gene product] [NetworKIN, Wang; PMID 17570479]
93. Atad2 activates [this gene product] [SPIKE; PMID 19843847]
94. Aurkb (Aurora kinase B) activates [this gene product] [REACH, SIGNOR, Sparser; PMID 32049046]
95. Brd4 inhibits [this gene product] [REACH, SIGNOR, Sparser; PMID 32482868]
96. Cdc73 inhibits (majority of sources) or activates [this gene product] [SPIKE, Wang; PMID 18987311]
97. Cops5 activates [this gene product] [SPIKE; PMID 18926707]
98. Creb1 (Cyclic AMP-responsive element-binding protein 1) activates [this gene product] [SPIKE; PMID 20864035]
99. Dot1l activates [this gene product] [SIGNOR; PMID 26199140]
100. Dyrk1a inhibits [this gene product] [REACH, RLIMS-P, SIGNOR, Sparser; PMID 24901999]
101. Esr1 activates [this gene product] [SPIKE, Wang; PMID 3677090]
102. F7F4N6 inhibits [this gene product] [SIGNOR; PMID 19269368]
103. F8WG62 activates [this gene product] [SPIKE; PMID 8349701]
104. Fbxl14 inhibits [this gene product] [SIGNOR; PMID 27923907]
105. Hbp1 inhibits [this gene product] [Lit-BM-17, SPIKE; PMID 20008325]
106. Jak2 (Tyrosine-protein kinase JAK2) activates [this gene product] [SIGNOR; PMID 12370803]
107. LOC100359916 activates [this gene product] [SPIKE; PMID 8349701]
108. Map2k1 acts on [this gene product] [HPRD, PhosphoPoint; PMID 7957875]
109. Mok acts on [this gene product] [HPRD, PhosphoPoint; PMID 10421840]
110. Nsd3 activates [this gene product] [SIGNOR; PMID 28205554]
111. Parp10 inhibits [this gene product] [HPRD, Wang; PMID 15674325]
112. Puf60 inhibits [this gene product] [SPIKE; PMID 20420426]
113. Raf1 acts on [this gene product] [BioGRID, HINT, HPRD, PhosphoPoint, PhosphoSite, dbPTM; PMID 9315742]
114. Rb1 (Retinoblastoma-associated protein) inhibits [this gene product] [BioGRID, HINT, HPRD, Wang; PMID 7838535]
115. Rbl1 inhibits [this gene product] [HPRD, Wang; PMID 8076603]
116. Rlim inhibits [this gene product] [REACH, SIGNOR; PMID 27684546]
117. Rnf115 inhibits [this gene product] [SIGNOR; PMID 22844532]
118. Sars1 inhibits [this gene product] [SIGNOR; PMID 24940000]
119. Traf6 inhibits [this gene product] [SIGNOR; PMID 35045331]
120. Trpc4ap inhibits [this gene product] [SIGNOR; PMID 20551172]
121. Zhx2 (Zinc fingers and homeoboxes protein 2) acts on [this gene product] [dbPTM; PMID 9315742]
122. Signalling regulators without a cited paper, each inhibits [this gene product]: A0A0G2K2H2, A0A8I5ZMQ8, A0A8I6G664, A6JKN0, Ctbp1, Eif4e, Jpt2, Ncor1, Ppara, Ranbp3, Rbl2, Sin3a, Ski, Smarca2, Tle1, Tle5, Trim28 [Wang]; Sirt6 [KEGG]
123. Signalling regulators without a cited paper, each activates [this gene product]: A0A8I5Y5L2, A0A8I6AM23, A0A8I6G4B8, A6I5C4, A6JJS2, Alk, F7EYG9, F7FAC1, Hgf, Il15, Il2, Il2ra, Il2rb, Il2rg, Il5, Ins1, Jak3, Jund, Jup, Lck, Map3k5, Mapk11, Mapk12, Ncoa3, Nr0b2, Nr1h3, Nr2f1, Pik3ca, Rps6kb1, Rxra, Smad4, Stam, Stam2, Stk11, Tfdp1, Tfdp2, Tnik [Wang]; Ephb2 [KEGG]; Rps6ka5 [KEGG-MEDICUS]
124. Signalling regulators without a cited paper, each acts on [this gene product]: A6IW61, Pim3 [PhosphoSite]; Mtor [HPRD, PhosphoSite, phosphoELM]
125. [this gene product] ([this gene product]) represses transcription of [this gene product] [ExTRI, FANTOM4, HTRI, HTRIdb, RegNetwork, TFactS, TRED, DoRothEA confidence A; PMID 10467407, 10606235, 10625678, 10657901, 10672043, 10681589, 10684947, 10835425, 10931834, 10945639, 11009078, 11085504, 11114727, 11180404, 11306700, 11389443, 11511535, 11593411, 11777933, 11799123, 11916966, 12353235, 12628347, 12747840, 12757710, 12821782, 12832487, 12880944, 1321271, 14506152, 14519204, 14523011, 14716294, 15067010, 15073177, 15250723, 15286719, 15530864, 15576399, 15665468, 15735755, 15866886, 15988031, 16091746, 16107691, 16204065, 16357214, 1637556, 16382048, 16428936, 16596619, 16636146, 16706751, 16998799, 17093053, 17132729, 17341548, 17360752, 17519021, 17595061, 17699159, 1774959, 17974960, 17993259, 17996313, 18037408, 18059365, 18070418, 18218627, 18393360, 18490439, 18542060, 18806825, 18818322, 1896473, 18978814, 18983830, 18987311, 19002957, 19033198, 1915867, 19219071, 19385599, 19435876, 19497851, 19581307, 19609274, 19729955, 19846662, 2005901, 20133699, 20412594, 20454512, 20566697, 20581311, 20682043, 21505052, 21533051, 21573608, 21607323, 2182320, 2184192, 21908617, 21933022, 22084162, 22182413, 22207128, 22210745, 22286234, 22315222, 22384171, 22880082, 22904298, 23135913, 2320412, 23716601, 23792448, 23874874, 24038073, 24567369, 25043018, 2542967, 2657574, 2668846, 2903801, 3127392, 3308495, 3540591, 3856253, 6096815, 7700652, 7731690, 7860774, 7895500, 7925100, 8076602, 8076603, 8160706, 8164678, 8274141, 8352803, 8385351, 8502472, 8524267, 8637719, 8649389, 8701093, 9090124, 9119229, 9196053, 9294616, 9489489, 9596659, 9674700, 9774645, 9872993]
126. Eno1-ps1 represses transcription of [this gene product] [ExTRI, GOA, NTNU.Curated, SIGNOR, TRRUST; PMID 10082554, 10403782, 10528225, 10681589, 10802057, 11134351, 14506152, 17595061, 18070418, 18490439, 19846662, 2005901, 20412594, 20886042, 21559732, 23421821, 7880838, 9074493, 9119380]
127. Eno1-ps20 represses transcription of [this gene product] [ExTRI, GOA, NTNU.Curated, SIGNOR, TRRUST; PMID 10082554, 10403782, 10528225, 10681589, 10802057, 11134351, 14506152, 17595061, 18070418, 18490439, 19846662, 2005901, 20412594, 20886042, 21559732, 23421821, 7880838, 9074493, 9119380]
128. Tcf7l2 induces transcription of [this gene product] [DoRothEA-A, FANTOM4, GEREDB, HTRI, HTRIdb, IntAct, KEGG, KEGG-MEDICUS, NTNU.Curated, Pavlidis2021, TFactS, DoRothEA confidence A; PMID 11973610, 12095419, 12591729, 12799378, 12907606, 15576399, 15579438, 16204248, 17360646, 18852287, 19561604, 19784072, 19895682, 20133699, 20818421, 21533051, 24447505, 26947016, 9727977]
129. Ctnnb1 induces transcription of [this gene product] [NTNU.Curated, Pavlidis2021, SIGNOR, TFactS, TRRUST; PMID 12095419, 12907606, 15576399, 15579438, 16510874, 17360646, 17724465, 18679417, 18852287, 19561604, 19662654, 19778454, 20300972, 21533051, 24447505, 9727977]
130. Nfkb1 activates (majority of sources) or inhibits [this gene product] [ExTRI, FANTOM4, GEREDB, NTNU.Curated, RegNetwork, TFactS, TRED, TRRUST, DoRothEA confidence A; PMID 11114727, 12504005, 12783888, 12894581, 1515224, 17018379, 17673602, 17944672, 18184402, 18566231, 19469019, 19766095, 21790895, 7869034, 8289784, 9596659]
131. Rela activates (majority of sources) or inhibits [this gene product] [ExTRI, FANTOM4, NTNU.Curated, RegNetwork, TRED, TRRUST, DoRothEA confidence A; PMID 11114727, 12783888, 12894581, 17018379, 17673602, 17944672, 18184402, 18566231, 19469019, 19766095, 21790895, 7869034, 8289784, 9596659]
132. A0A8I5ZMQ8 inhibits (majority of sources) or activates [this gene product] [ENCODE-proximal, ExTRI, FANTOM4, NTNU.Curated, PAZAR, SIGNOR, TRRUST, DoRothEA confidence A; PMID 10625678, 12032779, 12524457, 12897849, 1795697, 19568426, 2284094, 24725430, 8246978, 8649389, 9591631]
133. A0A8I5ZY95 induces transcription of [this gene product] [ExTRI, FANTOM4, IntAct, RegNetwork, TRED, TRRUST, DoRothEA confidence A; PMID 11259163, 1588953, 1594249, 16088151, 1679531, 18408764, 19609274, 2233716, 8382794, 8474446, 9596659]
134. Esr1 induces transcription of [this gene product] [DoRothEA-A, ExTRI, HTRI, HTRIdb, IntAct, KEGG, NTNU.Curated, PAZAR, Pavlidis2021, RegNetwork, SIGNOR, TRED, TRRUST, DoRothEA confidence A; PMID 11517191, 14722073, 15073177, 18193094, 18414489, 19569049, 21505052, 21835891, 22396492, 22892083, 8707895]

Target: Myc (part 1 of 2)
Identifier: P09416
Protein name: Myc proto-oncogene protein